Tryptophan metabolism - Salicibibacter cibarius
KEGG pathway scia00380
Organism: Salicibibacter cibarius (Prokaryotes > Bacteria > Bacilli > Salicibibacter)
Derived from the reference map by orthology, which does not show that the pathway is active here.
Class: Metabolism > Amino acid metabolism

Reactions
L-Tryptophan => L-Formylkynurenine. L-Tryptophan + Oxygen <=> L-Formylkynurenine (R00678, EC 1.13.11.11). Catalysed by tryptophan 2,3-dioxygenase: kynA (HUG15_01610).
L-Formylkynurenine => L-Kynurenine. L-Formylkynurenine + H2O <=> Formate + L-Kynurenine (R01959, EC 3.5.1.9). Catalysed by arylformamidase: kynB (HUG15_01605).
3-Hydroxy-L-kynurenine => 3-Hydroxyanthranilate. 3-Hydroxy-L-kynurenine + H2O <=> 3-Hydroxyanthranilate + L-Alanine (R02668, EC 3.7.1.3). Catalysed by kynureninase: kynU (HUG15_01600).
3-Hydroxyanthranilate => Cinnavalininate. 2 3-Hydroxyanthranilate + 4 Oxygen <=> Cinnavalininate + 2 Superoxide + 2 Hydrogen peroxide + 2 H+ (R02670, EC 1.11.1.6). Catalysed by catalase: HUG15_15455, HUG15_15555, HUG15_18985, HUG15_06630, HUG15_11775, HUG15_11960, HUG15_12415.
Indole-3-acetaldehyde => Indole-3-acetate. Indole-3-acetaldehyde + NAD+ + H2O <=> Indole-3-acetate + NADH + H+ (R02678, EC 1.2.1.3). Catalysed by aldehyde dehydrogenase (NAD+): HUG15_15835, HUG15_20530, HUG15_09470.
(Indol-3-yl)acetamide => Indole-3-acetate. (Indol-3-yl)acetamide + H2O <=> Indole-3-acetate + Ammonia (R03096, EC 3.5.1.4). Catalysed by amidase: HUG15_04640, HUG15_02860.
3-Indoleacetonitrile => Indole-3-acetate. 3-Indoleacetonitrile + 2 H2O <=> Indole-3-acetate + Ammonia (R03093, EC 3.5.5.1). Catalysed by nitrilase: HUG15_08985.
L-Formylkynurenine => Formylanthranilate. L-Formylkynurenine + H2O <=> Formylanthranilate + L-Alanine (R03936, EC 3.7.1.3). Catalysed by kynureninase: kynU.
Formylanthranilate => Anthranilate. Formylanthranilate + H2O <=> Formate + Anthranilate (R00988, EC 3.5.1.9). Catalysed by arylformamidase: kynB.
L-Kynurenine => Anthranilate. L-Kynurenine + H2O <=> Anthranilate + L-Alanine (R00987, EC 3.7.1.3). Catalysed by kynureninase: kynU.
2-Oxoadipate => Glutaryl-CoA. 2-Oxoadipate + CoA + NAD+ <=> Glutaryl-CoA + CO2 + NADH + H+ (R01933, EC 1.2.1.-). Catalysed by dihydrolipoyl dehydrogenase: lpdA (HUG15_15255), lpdA (HUG15_20750), lpdA (HUG15_10455); 2-oxoglutarate dehydrogenase E2 component (dihydrolipoamide succinyltransferase): odhB (HUG15_11345).
Acetoacetyl-CoA => Acetyl-CoA. 2 Acetyl-CoA <=> CoA + Acetoacetyl-CoA (R00238, EC 2.3.1.9). Catalysed by acetyl-CoA C-acetyltransferase: HUG15_13040, HUG15_13150, HUG15_13215, HUG15_14185, HUG15_18815, HUG15_20650, HUG15_22115, HUG15_11940.
5-Hydroxy-N-formylkynurenine => 5-Hydroxykynurenine. 5-Hydroxy-N-formylkynurenine + H2O <=> 5-Hydroxykynurenine + Formate (R04911, EC 3.5.1.9). Catalysed by arylformamidase: kynB.
5-Hydroxyindoleacetaldehyde => 5-Hydroxyindoleacetate. 5-Hydroxyindoleacetaldehyde + NAD+ + H2O <=> 5-Hydroxyindoleacetate + H+ + NADH (R04903, EC 1.2.1.3). Catalysed by aldehyde dehydrogenase (NAD+): HUG15_15835, HUG15_20530, HUG15_09470.
